Taurine and hypotaurine metabolism in unclassified RF39 Mollicutes (metagenomic species pangenome msp_1180)
Subsystem of Gut microbiome atlas model msp_1180, a genome-scale metabolic model of unclassified RF39 Mollicutes (metagenomic species pangenome msp_1180). It holds 3 reactions.
The model file names no subsystems; reactions are grouped by the subsystem or pathway that their identifiers have in BiGG, VMH, KEGG or MetaCyc, so a group may be only a fragment of its pathway.

1. Acetyl-CoA:orthophosphate acetyltransferase (rxn00173), EC 2.3.1.8
   Phosphate + Acetyl-CoA + H+ <=> CoA + Acetylphosphate  (cytosol)

2. ATP:acetate phosphotransferase (rxn00225), EC 2.7.2.1, 2.7.2.15
   ADP + Acetylphosphate => ATP + Acetate + H+  (cytosol)

3. rxn01758
   H2O + NAD + 3-Sulfinoalanine => NADH + H+ + L-Cysteate  (cytosol)